Organism: Trifolium pratense
Source: MapMan bin assignment (PLAZA 5.0)

Genes assigned to this bin (25):
TPR.G32786, TPR.G9647, TPR.G27787, TPR.G6088, TPR.G15443, TPR.G21440, TPR.G13988, TPR.G19393, TPR.G31369, TPR.G27962, TPR.G23112, TPR.G11513, TPR.G2125, TPR.G4764, TPR.G15600, TPR.G16282, TPR.G18478, TPR.G1506, TPR.G27275, TPR.G32776, TPR.G2996, TPR.G15570, TPR.G32759, TPR.G16529, TPR.G22359

MapMan bin: Lipid metabolism > fatty acid biosynthesis > endoplasmic reticulum-localized fatty acid elongase (FAE) system > fatty acid elongation complex > condensing enzyme activities > 3-ketoacyl-CoA synthase (KCS)
Identifier: 5.1.6.1.4.1
Parent bin: Lipid metabolism > fatty acid biosynthesis > endoplasmic reticulum-localized fatty acid elongase (FAE) system > fatty acid elongation complex > condensing enzyme activities
